A KEGG organism pathway
Organism: Gordonia bronchialis (Prokaryotes > Bacteria > Actinomycetota > Gordonia)
The steps and any description are KEGG's general ones. This genome's genes are matched to them by orthology.

Reaction sequence 1:
Step 1: 5-Phospho-alpha-D-ribose 1-diphosphate + L-Glutamine => 5-Phosphoribosylamine. 5-Phosphoribosylamine + Diphosphate + L-Glutamate <=> L-Glutamine + 5-Phospho-alpha-D-ribose 1-diphosphate + H2O (R01072, EC 2.4.2.14). Catalysed by amidophosphoribosyltransferase: Gbro_0948.
Step 2: 5-Phosphoribosylamine => 5'-Phosphoribosylglycinamide. ATP + 5-Phosphoribosylamine + Glycine <=> ADP + Orthophosphate + 5'-Phosphoribosylglycinamide (R04144, EC 6.3.4.13). Catalysed by phosphoribosylamine---glycine ligase: Gbro_0831.
Step 3: 5'-Phosphoribosylglycinamide => 5'-Phosphoribosyl-N-formylglycinamide. 10-Formyltetrahydrofolate + 5'-Phosphoribosylglycinamide <=> Tetrahydrofolate + 5'-Phosphoribosyl-N-formylglycinamide (R04325, EC 2.1.2.2). Catalysed by phosphoribosylglycinamide formyltransferase 1: Gbro_1366. Alternatively: Formate + ATP + 5'-Phosphoribosylglycinamide <=> ADP + Orthophosphate + 5'-Phosphoribosyl-N-formylglycinamide (R06974, EC 6.3.1.21). Catalysed by phosphoribosylglycinamide formyltransferase 2: Gbro_4045.
Step 4: 5'-Phosphoribosyl-N-formylglycinamide => 2-(Formamido)-N1-(5'-phosphoribosyl)acetamidine. ATP + 5'-Phosphoribosyl-N-formylglycinamide + L-Glutamine + H2O <=> ADP + Orthophosphate + 2-(Formamido)-N1-(5'-phosphoribosyl)acetamidine + L-Glutamate (R04463, EC 6.3.5.3). Catalysed by phosphoribosylformylglycinamidine synthase subunit PurS: Gbro_0846; phosphoribosylformylglycinamidine synthase subunit PurQ / glutaminase: Gbro_0847; phosphoribosylformylglycinamidine synthase subunit PurL: Gbro_0937.
Step 5: 2-(Formamido)-N1-(5'-phosphoribosyl)acetamidine => Aminoimidazole ribotide. ATP + 2-(Formamido)-N1-(5'-phosphoribosyl)acetamidine <=> ADP + Orthophosphate + Aminoimidazole ribotide (R04208, EC 6.3.3.1). Catalysed by phosphoribosylformylglycinamidine cyclo-ligase: Gbro_0949.
Step 6: Aminoimidazole ribotide => 5-Carboxyamino-1-(5-phospho-D-ribosyl)imidazole. ATP + Aminoimidazole ribotide + HCO3- <=> ADP + Orthophosphate + 5-Carboxyamino-1-(5-phospho-D-ribosyl)imidazole (R07404, EC 6.3.4.18). Catalysed by 5-(carboxyamino)imidazole ribonucleotide synthase: Gbro_1847.
Step 7: 5-Carboxyamino-1-(5-phospho-D-ribosyl)imidazole <=> 1-(5-Phospho-D-ribosyl)-5-amino-4-imidazolecarboxylate (R07405, EC 5.4.99.18). Catalysed by 5-(carboxyamino)imidazole ribonucleotide mutase: Gbro_1848.
Step 8: 1-(5-Phospho-D-ribosyl)-5-amino-4-imidazolecarboxylate <=> 1-(5'-Phosphoribosyl)-5-amino-4-(N-succinocarboxamide)-imidazole. ATP + 1-(5-Phospho-D-ribosyl)-5-amino-4-imidazolecarboxylate + L-Aspartate <=> ADP + Orthophosphate + 1-(5'-Phosphoribosyl)-5-amino-4-(N-succinocarboxamide)-imidazole (R04591, EC 6.3.2.6). Catalysed by phosphoribosylaminoimidazole-succinocarboxamide synthase: Gbro_0840.
Step 9: 1-(5'-Phosphoribosyl)-5-amino-4-(N-succinocarboxamide)-imidazole <=> 1-(5'-Phosphoribosyl)-5-amino-4-imidazolecarboxamide. 1-(5'-Phosphoribosyl)-5-amino-4-(N-succinocarboxamide)-imidazole <=> Fumarate + 1-(5'-Phosphoribosyl)-5-amino-4-imidazolecarboxamide (R04559, EC 4.3.2.2). Catalysed by adenylosuccinate lyase: Gbro_0838.
Step 10: 1-(5'-Phosphoribosyl)-5-amino-4-imidazolecarboxamide => 1-(5'-Phosphoribosyl)-5-formamido-4-imidazolecarboxamide. 10-Formyltetrahydrofolate + 1-(5'-Phosphoribosyl)-5-amino-4-imidazolecarboxamide <=> Tetrahydrofolate + 1-(5'-Phosphoribosyl)-5-formamido-4-imidazolecarboxamide (R04560, EC 2.1.2.3). Catalysed by phosphoribosylaminoimidazolecarboxamide formyltransferase / IMP cyclohydrolase: Gbro_1367.
Step 11: 1-(5'-Phosphoribosyl)-5-formamido-4-imidazolecarboxamide <=> IMP. IMP + H2O <=> 1-(5'-Phosphoribosyl)-5-formamido-4-imidazolecarboxamide (R01127, EC 3.5.4.10). Catalysed by phosphoribosylaminoimidazolecarboxamide formyltransferase / IMP cyclohydrolase: Gbro_1367.

Reaction sequence 2:
Step 1: IMP => Xanthosine 5'-phosphate. IMP + NAD+ + H2O <=> Xanthosine 5'-phosphate + NADH + H+ (R01130, EC 1.1.1.205). Catalysed by IMP dehydrogenase: Gbro_1726, Gbro_1727.
Step 2: Xanthosine 5'-phosphate => GMP. ATP + Xanthosine 5'-phosphate + Ammonia <=> AMP + Diphosphate + GMP (R01230, EC 6.3.5.2). Catalysed by GMP synthase (glutamine-hydrolysing): Gbro_1733, Gbro_3824. Alternatively: ATP + Xanthosine 5'-phosphate + L-Glutamine + H2O <=> AMP + Diphosphate + GMP + L-Glutamate (R01231, EC 6.3.5.2). Catalysed by GMP synthase (glutamine-hydrolysing): Gbro_1733, Gbro_3824.
Step 3: GMP <=> GDP. ATP + GMP <=> ADP + GDP (R00332, EC 2.7.4.8). Catalysed by guanylate kinase: Gbro_2345.
Step 4: GDP <=> GTP. ATP + GDP <=> ADP + GTP (R00330, EC 2.7.4.6). Catalysed by nucleoside-diphosphate kinase: Gbro_2057.

Reaction sequence 3:
Step 1: IMP => N6-(1,2-Dicarboxyethyl)-AMP. GTP + IMP + L-Aspartate <=> GDP + Orthophosphate + N6-(1,2-Dicarboxyethyl)-AMP (R01135, EC 6.3.4.4). Catalysed by adenylosuccinate synthase: Gbro_4054.
Step 2: N6-(1,2-Dicarboxyethyl)-AMP => AMP. N6-(1,2-Dicarboxyethyl)-AMP <=> Fumarate + AMP (R01083, EC 4.3.2.2). Catalysed by adenylosuccinate lyase: Gbro_0838.
Step 3: AMP <=> ADP. ATP + AMP <=> 2 ADP (R00127, EC 2.7.4.3). Catalysed by adenylate kinase: Gbro_3685.
Step 4: ADP <=> ATP. ATP + NDP <=> ADP + Nucleoside triphosphate (R00331, EC 2.7.4.6). Catalysed by nucleoside-diphosphate kinase: Gbro_2057.

Reaction sequence 4:
Step 1: ADP => dADP. dADP + Thioredoxin disulfide + H2O <=> Thioredoxin + ADP (R02017, EC 1.17.4.1). Catalysed by ribonucleoside-diphosphate reductase alpha chain: Gbro_3289; ribonucleoside-diphosphate reductase beta chain: Gbro_3288, Gbro_4495.
Step 2: dADP <=> dATP. ATP + dADP <=> ADP + dATP (R01137, EC 2.7.4.6). Catalysed by nucleoside-diphosphate kinase: Gbro_2057.
Step 3: New starting compound: GDP => dGDP. dGDP + Thioredoxin disulfide + H2O <=> GDP + Thioredoxin (R02019, EC 1.17.4.1). Catalysed by ribonucleoside-diphosphate reductase alpha chain: Gbro_3289; ribonucleoside-diphosphate reductase beta chain: Gbro_3288, Gbro_4495.
Step 4: dGDP <=> dGTP. ATP + dGDP <=> ADP + dGTP (R01857, EC 2.7.4.6). Catalysed by nucleoside-diphosphate kinase: Gbro_2057.
Step 5: New starting compound: CDP => dCDP. dCDP + Thioredoxin disulfide + H2O <=> Thioredoxin + CDP (R02024, EC 1.17.4.1). Catalysed by ribonucleoside-diphosphate reductase alpha chain: Gbro_3289; ribonucleoside-diphosphate reductase beta chain: Gbro_3288, Gbro_4495.
Step 6: dCDP => dCTP. ATP + dCDP <=> ADP + dCTP (R02326, EC 2.7.4.6). Catalysed by nucleoside-diphosphate kinase: Gbro_2057.
Step 7: New starting compound: UDP => dUDP. dUDP + Thioredoxin disulfide + H2O <=> Thioredoxin + UDP (R02018, EC 1.17.4.1). Catalysed by ribonucleoside-diphosphate reductase alpha chain: Gbro_3289; ribonucleoside-diphosphate reductase beta chain: Gbro_3288, Gbro_4495.
Step 8: dUDP => dUTP. ATP + dUDP <=> ADP + dUTP (R02331, EC 2.7.4.6). Catalysed by nucleoside-diphosphate kinase: Gbro_2057.

Reaction sequence 5:
Step 1: Xanthine => Urate. Xanthine + NAD+ + H2O <=> Urate + NADH + H+ (R02103, EC 1.17.1.4). Catalysed by xanthine dehydrogenase YagS FAD-binding subunit: Gbro_2560; xanthine dehydrogenase YagT iron-sulfur-binding subunit: Gbro_2561.
Step 2: Urate => 5-Hydroxyisourate. Urate + NADH + H+ + Oxygen <=> 5-Hydroxyisourate + NAD+ + H2O (R09514, EC 1.14.13.113). Catalysed by FAD-dependent urate hydroxylase: Gbro_3294.
Step 3: 5-Hydroxyisourate => 5-Hydroxy-2-oxo-4-ureido-2,5-dihydro-1H-imidazole-5-carboxylate. 5-Hydroxyisourate + H2O <=> 5-Hydroxy-2-oxo-4-ureido-2,5-dihydro-1H-imidazole-5-carboxylate (R06601, EC 3.5.2.17). Catalysed by 5-hydroxyisourate hydrolase: Gbro_1824.
Step 4: 5-Hydroxy-2-oxo-4-ureido-2,5-dihydro-1H-imidazole-5-carboxylate => (S)-Allantoin. 5-Hydroxy-2-oxo-4-ureido-2,5-dihydro-1H-imidazole-5-carboxylate <=> (S)-Allantoin + CO2 (R06604, EC 4.1.1.97). Catalysed by 2-oxo-4-hydroxy-4-carboxy-5-ureidoimidazoline decarboxylase: Gbro_1825.
Step 5: (S)-Allantoin <=> Allantoate. (S)-Allantoin + H2O <=> Allantoate (R02425, EC 3.5.2.5). Catalysed by allantoinase: Gbro_2116.
Step 6: Allantoate <=> Urea. Allantoate + H2O <=> (S)-Ureidoglycolate + Urea (R02422, EC 3.5.3.4). Catalysed by allantoicase: Gbro_4026.

Reaction sequence 6 (genes listed for only part of it):
Step 1: AMP => IMP. Reaction R00181. No gene is listed for this step.
Step 2: IMP => Inosine. IMP + H2O <=> Inosine + Orthophosphate (R01126, EC 3.1.3.5). Catalysed by 5'-nucleotidase: Gbro_0615.
Step 3: From the substrate of step 1: AMP => Adenosine. AMP + H2O <=> Adenosine + Orthophosphate (R00183, EC 3.1.3.5). Catalysed by 5'-nucleotidase: Gbro_0615.
Step 4: Adenosine => Inosine. Adenosine + H2O <=> Inosine + Ammonia (R01560, EC 3.5.4.4). Catalysed by adenosine deaminase: Gbro_1781; purine-nucleoside/S-methyl-5'-thioadenosine phosphorylase / adenosine deaminase: Gbro_3013.
Step 5: Inosine <=> Hypoxanthine. Inosine + Orthophosphate <=> Hypoxanthine + alpha-D-Ribose 1-phosphate (R01863, EC 2.4.2.1). Catalysed by purine-nucleoside phosphorylase: Gbro_1788; purine-nucleoside/S-methyl-5'-thioadenosine phosphorylase / adenosine deaminase: Gbro_3013.
Step 6: Hypoxanthine => Xanthine. Hypoxanthine + NAD+ + H2O <=> Xanthine + NADH + H+ (R01768, EC 1.17.1.4). Catalysed by xanthine dehydrogenase YagS FAD-binding subunit: Gbro_2560; xanthine dehydrogenase YagT iron-sulfur-binding subunit: Gbro_2561.
Step 7: Xanthine => Urate. Reaction R02103 (Gbro_2560, Gbro_2561), as in step 1 of reaction sequence 5.

Reaction sequence 7:
Step 1: GMP => Guanosine. GMP + H2O <=> Guanosine + Orthophosphate (R01227, EC 3.1.3.5). Catalysed by 5'-nucleotidase: Gbro_0615.
Step 2: Guanosine <=> Guanine. Guanosine + Orthophosphate <=> Guanine + alpha-D-Ribose 1-phosphate (R02147, EC 2.4.2.1). Catalysed by purine-nucleoside phosphorylase: Gbro_1788; purine-nucleoside/S-methyl-5'-thioadenosine phosphorylase / adenosine deaminase: Gbro_3013.
Step 3: Guanine => Xanthine. Guanine + H2O <=> Xanthine + Ammonia (R01676, EC 3.5.4.3). Catalysed by guanine deaminase: Gbro_4377.
Step 4: Xanthine => Urate. Reaction R02103 (Gbro_2560, Gbro_2561), as in step 1 of reaction sequence 5.

Further reactions:
- D-Ribose 5-phosphate => 5-Phospho-alpha-D-ribose 1-diphosphate. ATP + D-Ribose 5-phosphate <=> AMP + 5-Phospho-alpha-D-ribose 1-diphosphate (R01049, EC 2.7.6.1). Catalysed by ribose-phosphate pyrophosphokinase: Gbro_1545.
- 1-(5'-Phosphoribosyl)-5-amino-4-imidazolecarboxamide <=> 5-Amino-4-imidazolecarboxyamide. 1-(5'-Phosphoribosyl)-5-amino-4-imidazolecarboxamide + Diphosphate <=> 5-Amino-4-imidazolecarboxyamide + 5-Phospho-alpha-D-ribose 1-diphosphate (R04378, EC 2.4.2.7). Catalysed by adenine phosphoribosyltransferase: Gbro_2307.
- Hypoxanthine => IMP. IMP + Diphosphate <=> Hypoxanthine + 5-Phospho-alpha-D-ribose 1-diphosphate (R01132, EC 2.4.2.8). Catalysed by hypoxanthine phosphoribosyltransferase: Gbro_4019.
- Adenine <=> Deoxyadenosine. Deoxyadenosine + Orthophosphate <=> Adenine + 2-Deoxy-D-ribose 1-phosphate (R02557, EC 2.4.2.1). Catalysed by purine-nucleoside phosphorylase: Gbro_1788.
- dAMP <=> dADP. ATP + dAMP <=> ADP + dADP (R01547, EC 2.7.4.3). Catalysed by adenylate kinase: Gbro_3685.
- dAMP <=> Deoxyadenosine. dAMP + H2O <=> Deoxyadenosine + Orthophosphate (R02088, EC 3.1.3.5). Catalysed by 5'-nucleotidase: Gbro_0615.
- Deoxyadenosine => Deoxyinosine. Deoxyadenosine + H2O <=> Deoxyinosine + Ammonia (R02556, EC 3.5.4.4). Catalysed by adenosine deaminase: Gbro_1781.
- Deoxyinosine <=> Hypoxanthine. Deoxyinosine + Orthophosphate <=> Hypoxanthine + 2-Deoxy-D-ribose 1-phosphate (R02748, EC 2.4.2.1). Catalysed by purine-nucleoside phosphorylase: Gbro_1788.
- AMP <=> Adenine. AMP + Diphosphate <=> Adenine + 5-Phospho-alpha-D-ribose 1-diphosphate (R00190, EC 2.4.2.7). Catalysed by adenine phosphoribosyltransferase: Gbro_2307.
- Inosine => Hypoxanthine. Inosine + H2O <=> Hypoxanthine + D-Ribose (R01770, EC 3.2.2.1). Catalysed by purine nucleosidase: Gbro_2431.
- Adenosine <=> AMP. ATP + Adenosine <=> ADP + AMP (R00185, EC 2.7.1.20). Catalysed by adenosine kinase: Gbro_3063.
- Adenosine => Adenine. Adenosine + H2O <=> Adenine + D-Ribose (R01245, EC 3.2.2.1). Catalysed by purine nucleosidase: Gbro_2431.
- Adenosine <=> Adenine. Adenosine + Orthophosphate <=> Adenine + alpha-D-Ribose 1-phosphate (R01561, EC 2.4.2.1). Catalysed by purine-nucleoside phosphorylase: Gbro_1788; purine-nucleoside/S-methyl-5'-thioadenosine phosphorylase / adenosine deaminase: Gbro_3013.
- Xanthine => Xanthosine 5'-phosphate. Xanthosine 5'-phosphate + Diphosphate <=> Xanthine + 5-Phospho-alpha-D-ribose 1-diphosphate (R02142, EC 2.4.2.8). Catalysed by hypoxanthine phosphoribosyltransferase: Gbro_4019.
- Xanthosine 5'-phosphate => Xanthosine. Xanthosine 5'-phosphate + H2O <=> Xanthosine + Orthophosphate (R02719, EC 3.1.3.5). Catalysed by 5'-nucleotidase: Gbro_0615.
- Xanthosine => Xanthine. Xanthosine + H2O <=> Xanthine + D-Ribose (R02143, EC 3.2.2.1). Catalysed by purine nucleosidase: Gbro_2431.
- Xanthosine <=> Xanthine. Xanthosine + Orthophosphate <=> Xanthine + alpha-D-Ribose 1-phosphate (R02297, EC 2.4.2.1). Catalysed by purine-nucleoside phosphorylase: Gbro_1788.
- (S)-Allantoin <=> (R)(-)-Allantoin (R03925, EC 5.1.99.3). Catalysed by allantoin racemase: Gbro_3770.
- Urea => HCO3- + Ammonia. Urea + 2 H2O <=> HCO3- + 2 Ammonia (R13420, EC 3.5.1.5). Catalysed by urease subunit alpha: Gbro_2755; urease subunit beta: Gbro_2756; urease subunit gamma: Gbro_2757.
- ADP => P1,P4-Bis(5'-adenosyl)tetraphosphate. ADP + ATP <=> Orthophosphate + P1,P4-Bis(5'-adenosyl)tetraphosphate (R00126, EC 2.7.7.53). Catalysed by ATP adenylyltransferase: Gbro_2288.
- ATP => AMP. ATP + H2O <=> AMP + Diphosphate (R00087, EC 3.6.1.9). Catalysed by nucleoside triphosphate diphosphatase: Gbro_1561.
- ATP => 3',5'-Cyclic AMP. ATP <=> 3',5'-Cyclic AMP + Diphosphate (R00089, EC 4.6.1.1). Catalysed by adenylate cyclase: Gbro_0577, Gbro_1200, Gbro_2490, Gbro_2634, Gbro_4506.
- 3',5'-Cyclic AMP => AMP. 3',5'-Cyclic AMP + H2O <=> AMP (R00191, EC 3.1.4.53). Catalysed by 3',5'-cyclic-AMP phosphodiesterase: Gbro_4534.
- GMP => IMP. IMP + Ammonia + NADP+ <=> GMP + NADPH + H+ (R01134, EC 1.7.1.7). Catalysed by GMP reductase: Gbro_2763.
- Guanosine => Guanine. Guanosine + H2O <=> Guanine + D-Ribose (R01677, EC 3.2.2.1). Catalysed by purine nucleosidase: Gbro_2431.
- Guanine => GMP. GMP + Diphosphate <=> Guanine + 5-Phospho-alpha-D-ribose 1-diphosphate (R01229, EC 2.4.2.8). Catalysed by hypoxanthine phosphoribosyltransferase: Gbro_4019.
- dGTP => dGMP. dGTP + H2O <=> dGMP + Diphosphate (R01855, EC 3.6.1.-). Catalysed by XTP/dITP diphosphohydrolase: Gbro_1972.
- dGMP <=> Deoxyguanosine. dGMP + H2O <=> Deoxyguanosine + Orthophosphate (R01968, EC 3.1.3.5). Catalysed by 5'-nucleotidase: Gbro_0615.
- dGMP <=> dGDP. ATP + dGMP <=> ADP + dGDP (R02090, EC 2.7.4.8). Catalysed by guanylate kinase: Gbro_2345.
- N6-Succino-2-amino-2'-deoxyadenylate => dZMP. N6-Succino-2-amino-2'-deoxyadenylate <=> dZMP + Fumarate (R12851, EC 4.3.2.2). Catalysed by adenylosuccinate lyase: Gbro_0838.
- dZMP => dZDP. dZMP + ATP <=> dZDP + ADP (R12852, EC 2.7.4.8). Catalysed by guanylate kinase: Gbro_2345.
- dZDP => dZTP. dZDP + ATP <=> dZTP + ADP (R12853, EC 2.7.4.6). Catalysed by nucleoside-diphosphate kinase: Gbro_2057.
- Deoxyguanosine <=> Guanine. Deoxyguanosine + Orthophosphate <=> Guanine + 2-Deoxy-D-ribose 1-phosphate (R01969, EC 2.4.2.1). Catalysed by purine-nucleoside phosphorylase: Gbro_1788.
- dGTP => Deoxyguanosine. dGTP + H2O <=> Deoxyguanosine + Triphosphate (R01856, EC 3.1.5.1). Catalysed by dGTPase: Gbro_3144.
- GTP => GMP. GTP + H2O <=> GMP + Diphosphate (R00426, EC 3.6.1.9). Catalysed by nucleoside triphosphate diphosphatase: Gbro_1561.
- GTP => Guanosine 3'-diphosphate 5'-triphosphate. ATP + GTP <=> AMP + Guanosine 3'-diphosphate 5'-triphosphate (R00429, EC 2.7.6.5). Catalysed by GTP diphosphokinase / guanosine-3',5'-bis(diphosphate) 3'-diphosphatase: Gbro_2308.
- Guanosine 3'-diphosphate 5'-triphosphate <=> Guanosine 3',5'-bis(diphosphate). Guanosine 3'-diphosphate 5'-triphosphate + H2O <=> Guanosine 3',5'-bis(diphosphate) + Orthophosphate (R03409, EC 3.6.1.11, 3.6.1.40). Catalysed by exopolyphosphatase / guanosine-5'-triphosphate,3'-diphosphate pyrophosphatase: Gbro_0999, Gbro_1573.
- Guanosine 3',5'-bis(diphosphate) <=> GDP. Guanosine 3',5'-bis(diphosphate) + H2O <=> GDP + Diphosphate (R00336, EC 3.1.7.2). Catalysed by GTP diphosphokinase / guanosine-3',5'-bis(diphosphate) 3'-diphosphatase: Gbro_2308.
- GTP => 3',5'-Cyclic GMP. GTP <=> 3',5'-Cyclic GMP + Diphosphate (R00434, EC 4.6.1.1). Catalysed by adenylate cyclase: Gbro_0577, Gbro_1200, Gbro_2490, Gbro_2634, Gbro_4506.
- IDP <=> ITP. ATP + IDP <=> ADP + ITP (R00722, EC 2.7.4.6). Catalysed by nucleoside-diphosphate kinase: Gbro_2057.
- ITP => IMP. ITP + H2O <=> IMP + Diphosphate (R00720, EC 3.6.1.66). Catalysed by XTP/dITP diphosphohydrolase: Gbro_1972; nucleoside triphosphate diphosphatase: Gbro_1561.
- alpha-D-Ribose 1-phosphate <=> D-Ribose 5-phosphate (R01057, EC 5.4.2.2). Catalysed by phosphoglucomutase: Gbro_3442.
- XTP => Xanthosine 5'-phosphate. XTP + H2O <=> Xanthosine 5'-phosphate + Diphosphate (R02720, EC 3.6.1.66). Catalysed by XTP/dITP diphosphohydrolase: Gbro_1972.
- dIDP <=> dITP. ATP + dIDP <=> ADP + dITP (R03530, EC 2.7.4.6). Catalysed by nucleoside-diphosphate kinase: Gbro_2057.
- dITP => 2'-Deoxyinosine 5'-phosphate. dITP + H2O <=> 2'-Deoxyinosine 5'-phosphate + Diphosphate (R03531, EC 3.6.1.66). Catalysed by XTP/dITP diphosphohydrolase: Gbro_1972.
- Sulfate => Adenylyl sulfate. ATP + Sulfate <=> Diphosphate + Adenylyl sulfate (R00529, EC 2.7.7.4). Catalysed by bifunctional enzyme CysN/CysC: Gbro_0933, Gbro_1565; sulfate adenylyltransferase subunit 1: Gbro_3169; sulfate adenylyltransferase subunit 2: Gbro_0932, Gbro_1564, Gbro_3168.
- Adenylyl sulfate => 3'-Phosphoadenylyl sulfate. ATP + Adenylyl sulfate <=> ADP + 3'-Phosphoadenylyl sulfate (R00509, EC 2.7.1.25). Catalysed by bifunctional enzyme CysN/CysC: Gbro_0933, Gbro_1565.
- Adenylyl sulfate => P1,P4-Bis(5'-adenosyl)tetraphosphate. Adenylyl sulfate + ATP <=> Sulfate + P1,P4-Bis(5'-adenosyl)tetraphosphate (R01618, EC 2.7.7.53). Catalysed by ATP adenylyltransferase: Gbro_2288.

The pathway described above: Purine metabolism - Gordonia bronchialis
KEGG pathway gbr00230
Class: Metabolism > Nucleotide metabolism

Modules complete in this genome:
- De novo purine biosynthesis, PRPP + glutamine => IMP (M00048)
- Adenine ribonucleotide biosynthesis, IMP => ADP,ATP (M00049)
- Guanine ribonucleotide biosynthesis, IMP => GDP,GTP (M00050)
- Deoxyribonucleotide biosynthesis, ADP/GDP/CDP/UDP => dATP/dGTP/dCTP/dUTP (M00053)
- PRPP biosynthesis, ribose-5P => PRPP (M00005)
